# Biosynthesis of unsaturated fatty acids - Solanum verrucosum
KEGG pathway sver01040
Organism: Solanum verrucosum (Eukaryotes > Plants > Eudicots > Nightshade family)
Projected from a reference pathway through KEGG orthologs, so not all of it need apply to this organism.
Only part of this genome's gene assignments is listed here.
Class: Metabolism > Lipid metabolism

beta-Oxidation, peroxisome, VLCFA (module M00861, partly present):
1. (6Z,9Z,12Z,15Z,18Z,21Z)-Tetracosahexaenoyl-CoA => (2E,6Z,9Z,12Z,15Z,18Z,21Z)-Tetracosaheptaenoyl-CoA. (6Z,9Z,12Z,15Z,18Z,21Z)-Tetracosahexaenoyl-CoA + Oxygen <=> (2E,6Z,9Z,12Z,15Z,18Z,21Z)-Tetracosaheptaenoyl-CoA + Hydrogen peroxide (R07934, EC 1.3.3.6). Catalysed by acyl-CoA oxidase: 125829463, 125840009.
2. (2E,6Z,9Z,12Z,15Z,18Z,21Z)-Tetracosaheptaenoyl-CoA => (3R,6Z,9Z,12Z,15Z,18Z,21Z)-3-Hydroxytetracosahexaenoyl-CoA. Reaction R07935.
3. (3R,6Z,9Z,12Z,15Z,18Z,21Z)-3-Hydroxytetracosahexaenoyl-CoA => (6Z,9Z,12Z,15Z,18Z,21Z)-3-Oxotetracosahexaenoyl-CoA. Reaction R07936.
4. (6Z,9Z,12Z,15Z,18Z,21Z)-3-Oxotetracosahexaenoyl-CoA => (4Z,7Z,10Z,13Z,16Z,19Z)-Docosahexaenoyl-CoA. (4Z,7Z,10Z,13Z,16Z,19Z)-Docosahexaenoyl-CoA + Acetyl-CoA <=> CoA + (6Z,9Z,12Z,15Z,18Z,21Z)-3-Oxotetracosahexaenoyl-CoA (R07937, EC 2.3.1.16). Catalysed by acetyl-CoA acyltransferase 1: 125808743.
5. New starting compound: (6Z,9Z,12Z,15Z,18Z)-Tetracosapentaenoyl-CoA => (2E,6Z,9Z,12Z,15Z,18Z)-Tetracosahexaenoyl-CoA. (6Z,9Z,12Z,15Z,18Z)-Tetracosapentaenoyl-CoA + Oxygen <=> (2E,6Z,9Z,12Z,15Z,18Z)-Tetracosahexaenoyl-CoA + Hydrogen peroxide (R07950, EC 1.3.3.6). Catalysed by acyl-CoA oxidase: 125829463, 125840009.
6. (2E,6Z,9Z,12Z,15Z,18Z)-Tetracosahexaenoyl-CoA => (3R,6Z,9Z,12Z,15Z,18Z)-3-Hydroxytetracosapentaenoyl-CoA. Reaction R07951.
7. (3R,6Z,9Z,12Z,15Z,18Z)-3-Hydroxytetracosapentaenoyl-CoA => (6Z,9Z,12Z,15Z,18Z)-3-Oxotetracosapentaenoyl-CoA. Reaction R07952.
8. (6Z,9Z,12Z,15Z,18Z)-3-Oxotetracosapentaenoyl-CoA => (4Z,7Z,10Z,13Z,16Z)-Docosapentaenoyl-CoA. (4Z,7Z,10Z,13Z,16Z)-Docosapentaenoyl-CoA + Acetyl-CoA <=> CoA + (6Z,9Z,12Z,15Z,18Z)-3-Oxotetracosapentaenoyl-CoA (R07953, EC 2.3.1.16). Catalysed by acetyl-CoA acyltransferase 1: 125808743.

Further reactions:
3-Oxostearoyl-CoA + NADPH + H+ => NADP+ + 3-Hydroxyoctadecanoyl-CoA. 3-Oxostearoyl-CoA + NADPH + H+ <=> 3-Hydroxyoctadecanoyl-CoA + NADP+ (R07759, EC 1.1.1.330). Catalysed by 17beta-estradiol 17-dehydrogenase / very-long-chain 3-oxoacyl-CoA reductase: 125815269.
3-Hydroxyoctadecanoyl-CoA => (2E)-Octadecenoyl-CoA. 3-Hydroxyoctadecanoyl-CoA <=> (2E)-Octadecenoyl-CoA + H2O (R07760, EC 4.2.1.134). Catalysed by very-long-chain (3R)-3-hydroxyacyl-CoA dehydratase: 125831973.
NADPH + H+ + (2E)-Octadecenoyl-CoA => Stearoyl-CoA. (2E)-Octadecenoyl-CoA + NADPH + H+ <=> Stearoyl-CoA + NADP+ (R07761, EC 1.3.1.93). Catalysed by very-long-chain enoyl-CoA reductase: 125819645.

Modules complete in this genome:
Fatty acid elongation in endoplasmic reticulum (M00415)
